# Protein modification > targeting peptide maturation > plastid > stromal processing peptidase (SPP)

Organism: Daucus carota
Source: MapMan bin assignment (PLAZA 5.0)

Genes assigned to this bin (1):
- DCAR_003535

Identifier: 18.11.3.5
Parent bin: Protein modification > targeting peptide maturation > plastid
